Target: Gstm7
Organism: Mus musculus (translated from human by orthology)
Identifier: Q80W21
Protein name: Glutathione S-transferase Mu 7

Regulation collected from pathway and interaction resources:
1. Signalling regulators without a cited paper, each acts on Gstm7: Cdk2 [PhosphoPoint]
2. Dnmt3b (DNA (cytosine-5)-methyltransferase 3B) represses transcription of Gstm7 [ExTRI, SIGNOR; PMID 21246532]
3. Sp1 induces transcription of Gstm7 [ExTRI, TFactS; PMID 21246532]
4. Binding partners, no direction known: Gstm2 [BioGRID, HINT, HPRD; PMID 12192076, 33961781, 6500576]; Gstm5 [HINT, HPRD; PMID 10587441, 33961781, 1530570]; Gstm7 [HINT, HPRD; PMID 10587441, 10652317, 12192076, 16549767, 19808963, 2034681, 8182750, 9761928]